Glutathione metabolism in Rasiella rasia

Class: Sulfur metabolism. Proteins placed by automatic annotation (unreviewed entries).

Member: gamma-glutamyltransferase (EC 2.3.2.2); glutathione gamma-glutamate hydrolase (EC 3.4.19.13). Genes: ggt (G5B37_01280, A0A6G6GQG6)
  an N-terminal (5-L-glutamyl)-[peptide] + an alpha-amino acid = 5-L-glutamyl amino acid + an N-terminal L-alpha-aminoacyl-[peptide] [RHEA:23904]
  an S-substituted glutathione + H2O = an S-substituted L-cysteinylglycine + L-glutamate [RHEA:59468]
  glutathione + H2O = L-cysteinylglycine + L-glutamate [RHEA:28807]
